One subsystem of 16bestgem Ascophyllum nodosum MALE, a genome-scale metabolic model of Ascophyllum nodosum: 7 reactions and 40 genes.

1. CDPREDUCT-RXN
   CDP + a reduced thioredoxin → dCDP + an oxidized thioredoxin + H2O  (cytosol)
   Genes: (A_nodosum_M_contig1218_32_4) or (A_nodosum_M_contig206_52_2) or (A_nodosum_M_contig29_35_1) or (A_nodosum_M_contig195_17_1) or (A_nodosum_M_contig544_21_3) or (A_nodosum_M_contig175_36_29) or (A_nodosum_M_contig2271_8_1) or (A_nodosum_M_contig1218_32_4 and A_nodosum_M_contig175_36_29 and A_nodosum_M_contig29_35_1) or (A_nodosum_M_contig242_30_1) or (A_nodosum_M_contig1218_32_4 and A_nodosum_M_contig175_36_29) or (A_nodosum_M_contig2959_4_9)

2. ATP:nucleoside-diphosphate phosphatransferase
   ATP + dCDP → ADP + dCTP  (cytosol)
   Genes: (A_nodosum_M_contig29_35_1) or (A_nodosum_M_contig37_40_2) or (A_nodosum_M_contig809_17_1) or (A_nodosum_M_contig58_50_1) or (A_nodosum_M_contig1058_41_2 and A_nodosum_M_contig227_18_1) or (A_nodosum_M_contig3060_5_1) or (A_nodosum_M_contig740_23_1) or (A_nodosum_M_contig2082_13_1) or (A_nodosum_M_contig175_36_29) or (A_nodosum_M_contig1218_32_4) or (A_nodosum_M_contig227_18_1) or (A_nodosum_M_contig192_8_4) or (A_nodosum_M_contig1071_7_1) or (A_nodosum_M_contig1058_41_2) or (A_nodosum_M_contig1218_32_4 and A_nodosum_M_contig175_36_29 and A_nodosum_M_contig29_35_1) or (A_nodosum_M_contig58_50_1 and A_nodosum_M_contig1071_7_1) or (A_nodosum_M_contig1218_32_4 and A_nodosum_M_contig175_36_29) or (A_nodosum_M_contig1257_28_2) or (A_nodosum_M_contig385_8_1)

3. dCDP nucleotidohydrolase
   dCDP + H2O → dCMP + phosphate + H+  (cytosol)
   Genes: (A_nodosum_M_contig71_36_1 and A_nodosum_M_contig5396_5_1) or (A_nodosum_M_contig2043_2_1) or (A_nodosum_M_contig1771_15_1) or (A_nodosum_M_contig1198_2_1 and A_nodosum_M_contig1124_5_2) or (A_nodosum_M_contig5396_5_1) or (A_nodosum_M_contig71_36_1) or (A_nodosum_M_contig758_21_1)

4. dCMP aminohydrolase
   dCMP + H2O + H+ → ammonium + dUMP  (cytosol)
   Genes: (A_nodosum_M_contig1815_2_2) or (A_nodosum_M_contig974_26_2) or (A_nodosum_M_contig1386_2_1)

5. 5,10-Methylenetetrahydrofolate:dUMP C-methyltransferase
   a 5,10-methylenetetrahydrofolate + dUMP → dTMP + a 7,8-dihydrofolate  (cytosol)
   Genes: (A_nodosum_M_contig2279_5_1 and A_nodosum_M_contig2279_12_1) or (A_nodosum_M_contig52_14_2) or (A_nodosum_M_contig1765_13_1) or (A_nodosum_M_contig821_30_2) or (A_nodosum_M_contig330_19_4) or (A_nodosum_M_contig175_13_1) or (A_nodosum_M_contig94_65_1)

6. ATP:dTMP phosphotransferase
   ATP + dTMP → ADP + dTDP  (cytosol)
   Genes: A_nodosum_M_contig1148_30_1

7. ATP:nucleoside-diphosphate phosphatransferase
   ATP + dTDP → dTTP + ADP  (cytosol)
   Genes: (A_nodosum_M_contig740_23_1) or (A_nodosum_M_contig809_17_1) or (A_nodosum_M_contig1218_32_4 and A_nodosum_M_contig175_36_29) or (A_nodosum_M_contig3060_5_1) or (A_nodosum_M_contig1058_41_2 and A_nodosum_M_contig227_18_1) or (A_nodosum_M_contig58_50_1) or (A_nodosum_M_contig37_40_2) or (A_nodosum_M_contig1218_32_4 and A_nodosum_M_contig175_36_29 and A_nodosum_M_contig29_35_1) or (A_nodosum_M_contig58_50_1 and A_nodosum_M_contig1071_7_1) or (A_nodosum_M_contig2082_13_1) or (A_nodosum_M_contig175_36_29) or (A_nodosum_M_contig1218_32_4) or (A_nodosum_M_contig227_18_1) or (A_nodosum_M_contig192_8_4) or (A_nodosum_M_contig29_35_1) or (A_nodosum_M_contig1071_7_1) or (A_nodosum_M_contig1058_41_2) or (A_nodosum_M_contig1257_28_2) or (A_nodosum_M_contig385_8_1)

Subsystem: pyrimidine deoxyribonucleotides biosynthesis from CTP